Gluconeogenesis in Streptococcus ferus

Class: Carbohydrate biosynthesis. Proteins placed by automatic annotation (unreviewed entries).

Member: glucose-6-phosphate isomerase (EC 5.3.1.9). Genes: pgi (NCTC12278_01749, A0A2X3Y1F2)
  alpha-D-glucose 6-phosphate = beta-D-fructose 6-phosphate [RHEA:11816]
Member: triose-phosphate isomerase (EC 5.3.1.1). Genes: tpiA (NCTC12278_01324, A0A2X3W5D3)
  D-glyceraldehyde 3-phosphate = dihydroxyacetone phosphate [RHEA:18585]
Member: phosphoenolpyruvate carboxykinase (ATP) (EC 4.1.1.49). Genes: NCTC12278_00597 (A0A2X3W7T6)
  oxaloacetate + ATP = phosphoenolpyruvate + ADP + CO2 [RHEA:18617]
